Organism: Micromonospora matsumotoense. Proteins placed by automatic annotation (unreviewed entries).

Sub-pathway: sn-glycerol 3-phosphate from glycerol
Step 1 of 1: glycerol kinase (EC 2.7.1.30). Genes: glpK (GA0070216_103101, A0A1C4W596)
  glycerol + ATP = sn-glycerol 3-phosphate + ADP + H(+) [RHEA:21644]

Pathway: glycerol degradation via glycerol kinase pathway (polyol metabolism) in Micromonospora matsumotoense.
